Organism: Mus musculus (translated from human by orthology)
Modification: phosphorylation

Substrates and sites (the sources may list a subunit or partner of the modifying enzyme):
- Mapk1: Tyr185 [NCI-PID, SIGNOR; PMID 10206983, 10702794, 16226275]
- Mapk14: Tyr182 [SIGNOR; PMID 10206983]

Enzyme: Ptpn7
Protein name: Tyrosine-protein phosphatase non-receptor type 7